EMBL GEMs Borrelia afzelii HLJ01: Glycolysis / Gluconeogenesis
Organism: Borrelia afzelii HLJ01
17 reactions and 12 genes.
The model file names no subsystems; reactions are grouped by the subsystem or pathway that their identifiers have in BiGG, VMH, KEGG or MetaCyc, so a group may be only a fragment of its pathway.

1. Alcohol dehydrogenase (ethanol, NADP), EC 1.1.1.1, 1.1.1.184, 1.1.1.2
   Ethanol + NADP+ <=> Acetaldehyde + H+ + NADPH  (cytosol)

2. Enolase, EC 4.2.1.11
   D-Glycerate 2-phosphate <=> H2O + Phosphoenolpyruvate  (cytosol)
   Genes: WP_015055494.1

3. Pyruvate kinase, EC 2.7.1.40
   ADP + H+ + Phosphoenolpyruvate => ATP + Pyruvate  (cytosol)
   Genes: pyk [WP_004790206_1]

4. L-lactate dehydrogenase, EC 1.1.1.27
   L-Lactate + NAD+ <=> H+ + NADH + Pyruvate  (cytosol)
   Genes: KCI68_RS00425 [WP_011600826_1]

5. Hexokinase (D-glucose:ATP), EC 2.7.1.2
   ATP + D-Glucose => ADP + D-Glucose 6-phosphate + H+  (cytosol)

6. Glucose-6-phosphate isomerase, EC 5.3.1.9
   D-Glucose 6-phosphate <=> D-Fructose 6-phosphate  (cytosol)
   Genes: WP_015055775.1

7. Phosphofructokinase (ppi-dependent, EC 2.7.1.90
   D-Fructose 6-phosphate + Diphosphate => D-Fructose 1,6-bisphosphate + H+ + Phosphate  (cytosol)
   Genes: WP_015055251.1

8. Fructose-bisphosphate aldolase, EC 4.1.2.13
   D-Fructose 1,6-bisphosphate <=> Dihydroxyacetone phosphate + Glyceraldehyde 3-phosphate  (cytosol)
   Genes: WP_015055570.1

9. Triose-phosphate isomerase, EC 5.3.1.1
   Dihydroxyacetone phosphate <=> Glyceraldehyde 3-phosphate  (cytosol)
   Genes: WP_004790299.1 or WP_004790355.1

10. Glyceraldehyde-3-phosphate dehydrogenase, EC 1.2.1.59
   Glyceraldehyde 3-phosphate + NAD+ + Phosphate <=> 3-Phospho-D-glyceroyl phosphate + H+ + NADH  (cytosol)
   Genes: gap [WP_004790446_1]

11. Glyceraldehyde-3-phosphate dehydrogenase (NAD(P)+) (phosphorylating), EC 1.2.1.59
   3-Phospho-D-glyceroyl phosphate + H+ + NADPH => Glyceraldehyde 3-phosphate + NADP+ + Phosphate  (cytosol)
   Genes: gap [WP_004790446_1]

12. Phosphoglycerate kinase, EC 2.7.2.3
   3-Phospho-D-glycerate + ATP <=> 3-Phospho-D-glyceroyl phosphate + ADP  (cytosol)
   Genes: WP_004790355.1

13. Fructose-bisphosphatase, EC 3.1.3.11
   D-Fructose 1,6-bisphosphate + H2O => D-Fructose 6-phosphate + Phosphate  (cytosol)
   Genes: WP_015055611.1

14. Phosphoglycerate mutase, EC 5.4.2.12
   D-Glycerate 2-phosphate <=> 3-Phospho-D-glycerate  (cytosol)
   Genes: gpmA [WP_004790089_1]

15. Glycogen phosphorylase
   Glycogen + Phosphate => D-Glucose 1-phosphate  (cytosol)

16. Glucose-1-phosphate adenylyltransferase, EC 2.7.7.27
   ATP + D-Glucose 1-phosphate + H+ => ADPglucose + Diphosphate  (cytosol)
   Genes: WP_015055391.1

17. Glycogen synthase (ADPGlc), EC 2.4.1.21
   ADPglucose => ADP + Glycogen + H+  (cytosol)

Genes: WP_015055494.1, WP_015055570.1, WP_015055611.1, gap, WP_015055391.1, KCI68_RS00425, WP_015055251.1, WP_015055775.1, WP_004790355.1, gpmA, pyk, WP_004790299.1